Organism: candidate division MSBL1 archaeon SCGC-AAA259D14. Proteins placed by automatic annotation (unreviewed entries).

Sub-pathway: menaquinol from 1,4-dihydroxy-2-naphthoate
Step 2 of 2: demethylmenaquinone methyltransferase (EC 2.1.1.163). Genes: menG (AKJ62_03570, A0A133U4U3)
  a 2-demethylmenaquinol + S-adenosyl-L-methionine = a menaquinol + S-adenosyl-L-homocysteine + H(+) [RHEA:42640]

Pathway: menaquinone biosynthesis (quinol/quinone metabolism) in candidate division MSBL1 archaeon SCGC-AAA259D14.
